Photosynthesis > photophosphorylation > photosystem I > LHC-I complex > component LHCa3
Medicago truncatula, MapMan bin assignment (PLAZA 5.0)

Identifier: 1.1.4.1.3
Parent bin: Photosynthesis > photophosphorylation > photosystem I > LHC-I complex

Genes assigned to this bin (2):
- Medtr5g098780
- Medtr5g098785
